Organism: Ananas comosus
Source: PineappleCyc enzyme list, placed on PMN pathways by enzyme name (computationally predicted pathway/genome database)

Reactions in order:
1. α,α-trehalose + H2O => β-D-glucopyranose + α-D-glucopyranose (EC 3.2.1.28; location: periplasm (sensu Gram-negative Bacteria), cytosol)
   enzyme: trehalase, encoded by Aco013872
2. D-glucopyranose + ATP => D-glucopyranose 6-phosphate + ADP + H+ (EC 2.7.1.1, 2.7.1.2)
   enzyme: hexokinase, encoded by Aco004997, Aco000407, Aco005298, Aco005979, Aco007526, Aco018795, Aco005636, Aco006497, Aco006314, Aco001975

Genes (11): Aco013872, Aco004997, Aco000407, Aco005298, Aco005979, Aco007526, Aco018795, Aco005636, Aco006497, Aco006314, Aco001975

The pathway described above is: trehalose degradation II (cytosolic)

Identifier: PWY0-1182
Pathway class: Trehalose Degradation
Linked pathways: α,α-trehalose -> trehalose biosynthesis I; β-D-glucose 6-phosphate -> glycolysis I (from glucose 6-phosphate)
Evidence in the reference record: experimental

Summary (from the reference record of this pathway):
General information: Until recently, the existence of α,α-trehalose (a disaccharide widespread among microorganisms and invertebrates and involved in stress protection, particularly with regard to desiccation, freezing, and heat stress), in vascular plants was under debate. However, trehalose has since been shown to be present in Arabidopsis [PMID 11161063, 11520870]. Trehalase, the enzyme activity that hydrolyses α,α-trehalose, is present in all organs of higher plants, with the highest activities in flowers. In Arabidopsis, trehalase activity is present in multiple tissues and it is particularly high in flowers [PMID 11161063]. In Arabidopsis, the formation of Clubroot, a disease characterized by stunted growth and by gall formation in the root system of infected plants, resulted in a strong increase in trehalase activity in the roots (including the hypocotyls) [PMID 12118885].
